Cell wall organisation > cutin and suberin > export
Glycine max, MapMan bin assignment (MapMan store resource 533)

Identifier: 21.9.4
Parent bin: Cell wall organisation > cutin and suberin
Child terms with annotated genes: Cell wall organisation > cutin and suberin > export > suberin/cutin lipid exporter (DSO) (2); Cell wall organisation > cutin and suberin > export > wax lipid exporter (CER5) (4); Cell wall organisation > cutin and suberin > export > cuticular lipid exporter (PEC1) (2); Cell wall organisation > cutin and suberin > export > cuticular lipid transfer accessory factor (LTPG) (3)

Cell wall organisation > cutin and suberin > export > suberin/cutin lipid exporter (DSO) (2):
- LOC100816389 (ABC transporter G family member 11)
- LOC100803731 (ABC transporter G family member 11)

Cell wall organisation > cutin and suberin > export > wax lipid exporter (CER5) (4):
LOC100777598, LOC100807692, LOC100788651, LOC100806806

Cell wall organisation > cutin and suberin > export > cuticular lipid exporter (PEC1) (2):
- LOC100785375 (ABC transporter G family member 32)
- LOC100815410 (ABC transporter G family member 32)

Cell wall organisation > cutin and suberin > export > cuticular lipid transfer accessory factor (LTPG) (3):
- LOC100305718 (uncharacterized LOC100305718)
- LOC100499777 (uncharacterized LOC100499777)
- LOC100799403 (non-specific lipid transfer protein GPI-anchored 1)
